One subsystem of AGORA2 Acinetobacter haemolyticus ATCC 19194, a genome-scale metabolic model of Acinetobacter haemolyticus ATCC 19194, version 2.01: 268 reactions (part 1 of 2).

reaction | equation | compartment | EC | gene rule | PMID
4-Aminobutanoate diffusion extracellular to periplasm | 4-Aminobutanoate [extracellular space] <-> 4-Aminobutanoate [periplasm] | several | - | - | -
Transport of 4-Aminobutyrate  via Proton Symport, Reversible, periplasmatic | 4-Aminobutanoate [periplasm] + H+ [periplasm] <-> 4-Aminobutanoate [cytosol] + H+ [cytosol] | several | - | - | -
7-Aminoclonazepam diffusion extracellular to periplasm | 7-Aminoclonazepam [extracellular space] <-> 7-Aminoclonazepam [periplasm] | several | - | - | -
7-Aminoclonazepam transport, reversible, hypothetical reaction, periplasmatic | 7-Aminoclonazepam [periplasm] <-> 7-Aminoclonazepam [cytosol] | several | - | - | -
acetaldehyde diffusion extracellular to periplasm | Acetaldehyde [extracellular space] <-> Acetaldehyde [periplasm] | several | - | - | -
Acetaldehyde Reversible Transport, periplasmatic | Acetaldehyde [periplasm] <-> Acetaldehyde [cytosol] | several | - | - | -
N-acetyl-D-glucosamine diffusion extracellular to periplasm | N-acetyl-D-glucosamine [extracellular space] <-> N-acetyl-D-glucosamine [periplasm] | several | - | - | -
N-Acetyl-D-glucosamine transport via PEP:Pyr PTS, periplasmatic | N-acetyl-D-glucosamine [periplasm] + Phosphoenolpyruvate [cytosol] -> N-acetyl-D-glucosamine 6-phosphate(2-) [cytosol] + Pyruvate [cytosol] | several | - | - | -
acetate diffusion extracellular to periplasm | Acetate [extracellular space] <-> Acetate [periplasm] | several | - | - | -
acetate transporter, periplasmatic | Acetate [periplasm] <-> Acetate [cytosol] | several | - | - | -
2-Oxoglutarate diffusion extracellular to periplasm | 2-Oxoglutarate [extracellular space] <-> 2-Oxoglutarate [periplasm] | several | - | - | -
2-oxoglutarate reversible transport via symport, periplasmatic | 2-Oxoglutarate [periplasm] + H+ [periplasm] <-> 2-Oxoglutarate [cytosol] + H+ [cytosol] | several | - | - | -
L-alanyl-L-aspartate diffusion extracellular to periplasm | L-alanyl-L-aspartate [extracellular space] <-> L-alanyl-L-aspartate [periplasm] | several | - | - | -
L-alanyl-L-aspartate transport via ABC system, periplasmatic | L-alanyl-L-aspartate [periplasm] + ATP [cytosol] + H2O [cytosol] -> ADP [cytosol] + L-alanyl-L-aspartate [cytosol] + H+ [cytosol] + phosphate [cytosol] | several | - | - | -
L-alanyl-L-glutamine diffusion extracellular to periplasm | L-alanyl-L-glutamine [extracellular space] <-> L-alanyl-L-glutamine [periplasm] | several | - | - | -
L-alanyl-L-glutamine transport via ABC system, periplasmatic | L-alanyl-L-glutamine [periplasm] + ATP [cytosol] + H2O [cytosol] -> ADP [cytosol] + L-alanyl-L-glutamine [cytosol] + H+ [cytosol] + phosphate [cytosol] | several | - | - | -
L-alanyl-L-glutamate diffusion extracellular to periplasm | L-alanyl-L-glutamate [extracellular space] <-> L-alanyl-L-glutamate [periplasm] | several | - | - | -
L-alanyl-L-glutamate transport via ABC system, periplasmatic | L-alanyl-L-glutamate [periplasm] + ATP [cytosol] + H2O [cytosol] -> ADP [cytosol] + L-alanyl-L-glutamate [cytosol] + H+ [cytosol] + phosphate [cytosol] | several | - | - | -
L-alanylglycine diffusion extracellular to periplasm | L-alanylglycine [extracellular space] <-> L-alanylglycine [periplasm] | several | - | - | -
L-alanylglycine transport via ABC system, periplasmatic | L-alanylglycine [periplasm] + ATP [cytosol] + H2O [cytosol] -> ADP [cytosol] + L-alanylglycine [cytosol] + H+ [cytosol] + phosphate [cytosol] | several | - | - | -
L-alanyl-L-histidine diffusion extracellular to periplasm | L-alanyl-L-histidine [extracellular space] <-> L-alanyl-L-histidine [periplasm] | several | - | - | -
L-alanyl-L-histidine transport via ABC system, periplasmatic | L-alanyl-L-histidine [periplasm] + ATP [cytosol] + H2O [cytosol] -> ADP [cytosol] + L-alanyl-L-histidine [cytosol] + H+ [cytosol] + phosphate [cytosol] | several | - | - | -
L-alanyl-L-leucine diffusion extracellular to periplasm | L-alanyl-L-leucine [extracellular space] <-> L-alanyl-L-leucine [periplasm] | several | - | - | -
L-alanyl-L-leucine transport via ABC system, periplasmatic | L-alanyl-L-leucine [periplasm] + ATP [cytosol] + H2O [cytosol] -> ADP [cytosol] + L-alanyl-L-leucine [cytosol] + H+ [cytosol] + phosphate [cytosol] | several | - | - | -
L-alanyl-L-threonine diffusion extracellular to periplasm | L-alanyl-L-threonine [extracellular space] <-> L-alanyl-L-threonine [periplasm] | several | - | - | -
L-alanyl-L-threonine transport via ABC system, periplasmatic | L-alanyl-L-threonine [periplasm] + ATP [cytosol] + H2O [cytosol] -> ADP [cytosol] + L-alanyl-L-threonine [cytosol] + H+ [cytosol] + phosphate [cytosol] | several | - | - | -
D-alanine diffusion extracellular to periplasm | D-alanine [extracellular space] <-> D-alanine [periplasm] | several | - | - | -
D-Alanine Transport via Proton Symport, periplasmatic | D-alanine [periplasm] + H+ [periplasm] <-> D-alanine [cytosol] + H+ [cytosol] | several | - | - | -
L-alanine diffusion extracellular to periplasm | L-alanine [extracellular space] <-> L-alanine [periplasm] | several | - | - | -
Transport of Alanine via Pat4, periplasmatic | L-alanine [periplasm] <-> L-alanine [cytosol] | several | - | - | -
Alanine-Sodium Symporter, periplasmatic | L-alanine [periplasm] + Sodium [periplasm] -> L-alanine [cytosol] + Sodium [cytosol] | several | - | - | -
7-Amino Nitrozepam diffusion extracellular to periplasm | 7-Amino Nitrozepam [extracellular space] <-> 7-Amino Nitrozepam [periplasm] | several | - | - | -
7-Amino Nitrozepam transport, reversible, hypothetical reaction, periplasmatic | 7-Amino Nitrozepam [periplasm] <-> 7-Amino Nitrozepam [cytosol] | several | - | - | -
Arbutin diffusion extracellular to periplasm | Arbutin [extracellular space] <-> Arbutin [periplasm] | several | - | - | -
arbutin transport via PEP:Pyr PTS, periplasmatic | Arbutin [periplasm] + Phosphoenolpyruvate [cytosol] -> Arbutin 6-phosphate [cytosol] + Pyruvate [cytosol] | several | - | - | -
L-arginine diffusion extracellular to periplasm | L-arginine [extracellular space] <-> L-arginine [periplasm] | several | - | - | -
L-arganine reversible transport via proton symport, periplasmatic | L-arginine [periplasm] + H+ [periplasm] <-> L-arginine [cytosol] + H+ [cytosol] | several | - | - | -
L-asparagine diffusion extracellular to periplasm | L-asparagine [extracellular space] <-> L-asparagine [periplasm] | several | - | - | -
L-asparagine reversible transport via proton symport, periplasmatic | L-asparagine [periplasm] + H+ [periplasm] <-> L-asparagine [cytosol] + H+ [cytosol] | several | - | - | -
L-aspartate diffusion extracellular to periplasm | L-aspartate [extracellular space] <-> L-aspartate [periplasm] | several | - | - | -
L-aspartate transport via ABC system, periplasmatic | L-aspartate [periplasm] + ATP [cytosol] + H2O [cytosol] -> ADP [cytosol] + L-aspartate [cytosol] + H+ [cytosol] + phosphate [cytosol] | several | 3.6.3.21 | - | -
butanesulfonate diffusion extracellular to periplasm | butanesulfonate [extracellular space] <-> butanesulfonate [periplasm] | several | - | - | -
butanesulfonate transport via ABC system, periplasmatic | ATP [cytosol] + butanesulfonate [periplasm] + H2O [cytosol] -> ADP [cytosol] + butanesulfonate [cytosol] + H+ [cytosol] + phosphate [cytosol] | several | - | - | -
calcium(2+) diffusion extracellular to periplasm | calcium(2+) [extracellular space] <-> calcium(2+) [periplasm] | several | 3.6.3.8 | - | -
Calcium transport via proton antiport, irreversible, periplasmatic | calcium(2+) [periplasm] + H+ [cytosol] -> calcium(2+) [cytosol] + H+ [periplasm] | several | - | - | -
cadmium transport out via ABC system, periplasmatic | ATP [cytosol] + Cadmium [cytosol] + H2O [cytosol] -> ADP [cytosol] + Cadmium [periplasm] + H+ [cytosol] + phosphate [cytosol] | several | - | - | -
cadmium transport out via antiport, reversible, periplasmatic | Cadmium [cytosol] + H+ [periplasm] + potassium [periplasm] <-> Cadmium [periplasm] + H+ [cytosol] + potassium [cytosol] | several | - | - | -
Cadmium diffusion extracellular to periplasm | Cadmium [extracellular space] <-> Cadmium [periplasm] | several | - | - | -
potassium transport via uniport reversible (facilitated diffusion), periplasmatic | potassium [periplasm] <-> potassium [cytosol] | several | - | - | -
potassium proton antiporter irreversible, periplasmatic | H+ [periplasm] + potassium [cytosol] -> H+ [cytosol] + potassium [periplasm] | several | - | - | -
potassium diffusion extracellular to periplasm | potassium [extracellular space] <-> potassium [periplasm] | several | - | - | -
ZN2t4, periplasmatic | H+ [periplasm] + potassium [periplasm] + Zinc [cytosol] <-> H+ [cytosol] + potassium [cytosol] + Zinc [periplasm] | several | - | - | -
Zinc diffusion extracellular to periplasm | Zinc [extracellular space] <-> Zinc [periplasm] | several | - | - | -
zinc transport via ABC system, periplasmatic | ATP [cytosol] + H2O [cytosol] + Zinc [periplasm] -> ADP [cytosol] + H+ [cytosol] + phosphate [cytosol] + Zinc [cytosol] | several | 3.6.3.5 | - | -
L-cysteinylglycine diffusion extracellular to periplasm | L-cysteinylglycine [extracellular space] <-> L-cysteinylglycine [periplasm] | several | - | - | -
L-cysteinylglycine transport via ABC system, periplasmatic | ATP [cytosol] + L-cysteinylglycine [periplasm] + H2O [cytosol] -> ADP [cytosol] + L-cysteinylglycine [cytosol] + H+ [cytosol] + phosphate [cytosol] | several | - | - | -
Chloramphenicol diffusion extracellular to periplasm | Chloramphenicol [extracellular space] <-> Chloramphenicol [periplasm] | several | - | - | -
Chloramphenicol transport, reversible, hypothetical reaction, periplasmatic | Chloramphenicol [periplasm] <-> Chloramphenicol [cytosol] | several | - | - | -
Choline diffusion extracellular to periplasm | Choline [extracellular space] <-> Choline [periplasm] | several | - | - | -
choline transport via proton symport, reversible, periplasmatic | Choline [periplasm] + H+ [periplasm] <-> Choline [cytosol] + H+ [cytosol] | several | - | - | -
Chloride diffusion extracellular to periplasm | Chloride [extracellular space] <-> Chloride [periplasm] | several | - | - | -
Major Facilitator(MFS) TCDB:2.A.1.14.6, periplasmatic | Chloride [periplasm] <-> Chloride [cytosol] | several | - | - | -
carbon dioxide diffusion extracellular to periplasm | CO2 [extracellular space] <-> CO2 [periplasm] | several | - | - | -
CO2 Transporter via Diffusion, periplasmatic | CO2 [periplasm] <-> CO2 [cytosol] | several | - | - | -
Co2+ diffusion extracellular to periplasm | Co2+ [extracellular space] <-> Co2+ [periplasm] | several | - | - | -
cobalt transport in/out via permease (no H+), periplasmatic | Co2+ [cytosol] <-> Co2+ [periplasm] | several | - | - | -
Cu2+ diffusion extracellular to periplasm | Cu2+ [extracellular space] <-> Cu2+ [periplasm] | several | - | - | -
Copper transport via ABC system, periplasmatic | ATP [cytosol] + Cu2+ [periplasm] + H2O [cytosol] -> ADP [cytosol] + Cu2+ [cytosol] + H+ [cytosol] + phosphate [cytosol] | several | - | - | -
Copper export via ATPase, periplasmatic | ATP [cytosol] + Cu2+ [cytosol] + H2O [cytosol] -> ADP [cytosol] + Cu2+ [periplasm] + H+ [cytosol] + phosphate [cytosol] | several | - | - | -
Clonazepam diffusion extracellular to periplasm | Clonazepam [extracellular space] <-> Clonazepam [periplasm] | several | - | - | -
Clonazepam transport, reversible, hypothetical reaction, periplasmatic | Clonazepam [periplasm] <-> Clonazepam [cytosol] | several | - | - | -
2-deoxy-D-ribose diffusion extracellular to periplasm | 2-deoxy-D-ribose [extracellular space] <-> 2-deoxy-D-ribose [periplasm] | several | - | - | -
Deoxyribose transport via ABC system, periplasmatic | ATP [cytosol] + 2-deoxy-D-ribose [periplasm] + H2O [cytosol] -> ADP [cytosol] + 2-deoxy-D-ribose [cytosol] + H+ [cytosol] + phosphate [cytosol] | several | - | - | -
etha[c] diffusion extracellular to periplasm | Ethanolamine [extracellular space] <-> Ethanolamine [periplasm] | several | - | - | -
Ethanolamine transport in via proton symport, periplasmatic | Ethanolamine [periplasm] + H+ [periplasm] -> Ethanolamine [cytosol] + H+ [cytosol] | several | - | - | -
ethanesulfonate diffusion extracellular to periplasm | ethanesulfonate [extracellular space] <-> ethanesulfonate [periplasm] | several | - | - | -
ethanesulfonate transport via ABC system, periplasmatic | ATP [cytosol] + ethanesulfonate [periplasm] + H2O [cytosol] -> ADP [cytosol] + ethanesulfonate [cytosol] + H+ [cytosol] + phosphate [cytosol] | several | - | - | -
ethanol diffusion extracellular to periplasm | Ethanol [extracellular space] <-> Ethanol [periplasm] | several | - | - | -
ethanol reversible transport via proton symport, periplasmatic | Ethanol [periplasm] + H+ [periplasm] <-> Ethanol [cytosol] + H+ [cytosol] | several | - | - | -
Fe2+ diffusion extracellular to periplasm | Fe2+ [extracellular space] <-> Fe2+ [periplasm] | several | - | - | -
iron (II) transport via ABC system, periplasmatic | ATP [cytosol] + Fe2+ [periplasm] + H2O [cytosol] -> ADP [cytosol] + Fe2+ [cytosol] + H+ [cytosol] + phosphate [cytosol] | several | - | - | -
Fe3+ diffusion extracellular to periplasm | Fe3+ [extracellular space] <-> Fe3+ [periplasm] | several | - | - | -
iron (III) transport via ABC system, periplasmatic | ATP [cytosol] + Fe3+ [periplasm] + H2O [cytosol] -> ADP [cytosol] + Fe3+ [cytosol] + H+ [cytosol] + phosphate [cytosol] | several | 3.6.3.30 | - | -
Ferrichrome diffusion extracellular to periplasm | Ferrichrome [extracellular space] <-> Ferrichrome [periplasm] | several | - | - | -
Ferrichrome transport via ABC module, periplasmatic | ATP [cytosol] + Ferrichrome [periplasm] + H2O [cytosol] -> ADP [cytosol] + Ferrichrome [cytosol] + H+ [cytosol] + phosphate [cytosol] | several | 3.6.3.34 | - | -
D-Fructose diffusion extracellular to periplasm | D-Fructose [extracellular space] <-> D-Fructose [periplasm] | several | - | - | -
D-fructose transport via PEP:Pyr PTS, periplasmatic | D-Fructose [periplasm] + Phosphoenolpyruvate [cytosol] -> D-Fructose 1-phosphate [cytosol] + Pyruvate [cytosol] | several | - | - | -
Fumarate diffusion extracellular to periplasm | Fumarate [extracellular space] <-> Fumarate [periplasm] | several | - | - | -
fumarate reversible transport via symport, periplasmatic | Fumarate [periplasm] + H+ [periplasm] <-> Fumarate [cytosol] + H+ [cytosol] | several | - | - | -
galactitol diffusion extracellular to periplasm | galactitol [extracellular space] <-> galactitol [periplasm] | several | - | - | -
Galactitol transport via PEP:Pyr PTS, periplasmatic | galactitol [periplasm] + Phosphoenolpyruvate [cytosol] -> Galactitol 1-phosphate [cytosol] + Pyruvate [cytosol] | several | - | - | -
D-Glucosamine diffusion extracellular to periplasm | D-Glucosamine [extracellular space] <-> D-Glucosamine [periplasm] | several | - | - | -
D-glucosamine transport via PEP:Pyr PTS, periplasmatic | D-Glucosamine [periplasm] + Phosphoenolpyruvate [cytosol] -> D-Glucosamine 6-phosphate [cytosol] + Pyruvate [cytosol] | several | - | - | -
glycolaldehyde diffusion extracellular to periplasm | glycolaldehyde [extracellular space] <-> glycolaldehyde [periplasm] | several | - | - | -
Glycoaldehydye reversible transport, periplasmatic | glycolaldehyde [periplasm] <-> glycolaldehyde [cytosol] | several | - | - | -
D-gluconate diffusion extracellular to periplasm | D-gluconate [extracellular space] <-> D-gluconate [periplasm] | several | - | - | -
D-glucose diffusion extracellular to periplasm | D-glucose [extracellular space] <-> D-glucose [periplasm] | several | - | - | -
D-glucose transport via PEP:Pyr PTS, periplasmatic | D-glucose [periplasm] + Phosphoenolpyruvate [cytosol] -> D-Glucose 6-phosphate [cytosol] + Pyruvate [cytosol] | several | - | - | -
L-glutamate diffusion extracellular to periplasm | L-glutamate [extracellular space] <-> L-glutamate [periplasm] | several | - | - | -
L-glutamate transport via ABC system, periplasmatic | ATP [cytosol] + L-glutamate [periplasm] + H2O [cytosol] -> ADP [cytosol] + L-glutamate [cytosol] + H+ [cytosol] + phosphate [cytosol] | several | 3.6.3.21 | - | -
L-glutamate transport via proton symport, reversible, periplasmatic | L-glutamate [periplasm] + H+ [periplasm] <-> L-glutamate [cytosol] + H+ [cytosol] | several | - | - | -
Na+/glutamate symport (reversible), periplasmatic | L-glutamate [periplasm] + Sodium [periplasm] <-> L-glutamate [cytosol] + Sodium [cytosol] | several | - | - | -
Glycyl-L-asparagine diffusion extracellular to periplasm | Glycyl-L-asparagine [extracellular space] <-> Glycyl-L-asparagine [periplasm] | several | - | - | -
Glycyl-L-asparagine transport via ABC system, periplasmatic | ATP [cytosol] + Glycyl-L-asparagine [periplasm] + H2O [cytosol] -> ADP [cytosol] + Glycyl-L-asparagine [cytosol] + H+ [cytosol] + phosphate [cytosol] | several | - | - | -
Glycyl-L-aspartate diffusion extracellular to periplasm | Glycyl-L-aspartate [extracellular space] <-> Glycyl-L-aspartate [periplasm] | several | - | - | -
Glycyl-L-aspartate transport via ABC system, periplasmatic | ATP [cytosol] + Glycyl-L-aspartate [periplasm] + H2O [cytosol] -> ADP [cytosol] + Glycyl-L-aspartate [cytosol] + H+ [cytosol] + phosphate [cytosol] | several | - | - | -
glycine betaine diffusion extracellular to periplasm | glycine betaine [extracellular space] <-> glycine betaine [periplasm] | several | - | - | -
Glycine betaine transport via ABC system, periplasmatic | ATP [cytosol] + glycine betaine [periplasm] + H2O [cytosol] -> ADP [cytosol] + glycine betaine [cytosol] + H+ [cytosol] + phosphate [cytosol] | several | - | - | -
Gly-Cys diffusion extracellular to periplasm | Gly-Cys [extracellular space] <-> Gly-Cys [periplasm] | several | - | - | -
Gly-Cys ABC transporter, periplasmatic | ATP [cytosol] + Gly-Cys [periplasm] + H2O [cytosol] -> ADP [cytosol] + Gly-Cys [cytosol] + H+ [cytosol] + phosphate [cytosol] | several | - | - | -
Glycerol diffusion extracellular to periplasm | Glycerol [extracellular space] <-> Glycerol [periplasm] | several | - | - | -
Glycerol Transport via Channel, periplasmatic | Glycerol [cytosol] <-> Glycerol [periplasm] | several | - | - | -
Glycyl-L-glutamine diffusion extracellular to periplasm | Glycyl-L-glutamine [extracellular space] <-> Glycyl-L-glutamine [periplasm] | several | - | - | -
Glycyl-L-glutamine transport via ABC system, periplasmatic | ATP [cytosol] + Glycyl-L-glutamine [periplasm] + H2O [cytosol] -> ADP [cytosol] + Glycyl-L-glutamine [cytosol] + H+ [cytosol] + phosphate [cytosol] | several | - | - | -
Glycyl-L-glutamate diffusion extracellular to periplasm | Glycyl-L-glutamate [extracellular space] <-> Glycyl-L-glutamate [periplasm] | several | - | - | -
Glycyl-L-glutamate transport via ABC system, periplasmatic | ATP [cytosol] + Glycyl-L-glutamate [periplasm] + H2O [cytosol] -> ADP [cytosol] + Glycyl-L-glutamate [cytosol] + H+ [cytosol] + phosphate [cytosol] | several | - | - | -
Glycylleucine diffusion extracellular to periplasm | Glycylleucine [extracellular space] <-> Glycylleucine [periplasm] | several | - | - | -
Transport of Glycylleucine by the Apical Pept1 Amino Acid Transporters, periplasmatic | Glycylleucine [periplasm] + H+ [periplasm] -> Glycylleucine [cytosol] + H+ [cytosol] | several | - | - | -
Glycyl-L-methionine diffusion extracellular to periplasm | Glycyl-L-methionine [extracellular space] <-> Glycyl-L-methionine [periplasm] | several | - | - | -
Glycyl-L-methionine transport via ABC system, periplasmatic | ATP [cytosol] + Glycyl-L-methionine [periplasm] + H2O [cytosol] -> ADP [cytosol] + Glycyl-L-methionine [cytosol] + H+ [cytosol] + phosphate [cytosol] | several | - | - | -
Glycylphenylalanine diffusion extracellular to periplasm | Glycylphenylalanine [extracellular space] <-> Glycylphenylalanine [periplasm] | several | - | - | -
Glycyl-L-phenylalanine transport via ABC system, periplasmatic | ATP [cytosol] + Glycylphenylalanine [periplasm] + H2O [cytosol] -> ADP [cytosol] + Glycylphenylalanine [cytosol] + H+ [cytosol] + phosphate [cytosol] | several | - | - | -
Glycylproline diffusion extracellular to periplasm | Glycylproline [extracellular space] <-> Glycylproline [periplasm] | several | - | - | -
Glycyl-L-proline transport via ABC system, periplasmatic | ATP [cytosol] + Glycylproline [periplasm] + H2O [cytosol] -> ADP [cytosol] + Glycylproline [cytosol] + H+ [cytosol] + phosphate [cytosol] | several | - | - | -
Glycyl-L-tyrosine diffusion extracellular to periplasm | Glycyl-L-tyrosine [extracellular space] <-> Glycyl-L-tyrosine [periplasm] | several | - | - | -
Glycyl-L-tyrosine transport via ABC system, periplasmatic | ATP [cytosol] + Glycyl-L-tyrosine [periplasm] + H2O [cytosol] -> ADP [cytosol] + Glycyl-L-tyrosine [cytosol] + H+ [cytosol] + phosphate [cytosol] | several | - | - | -
Glycine diffusion extracellular to periplasm | Glycine [extracellular space] <-> Glycine [periplasm] | several | - | - | -
Glycine Reversible Transport via Proton Symport, periplasmatic | Glycine [periplasm] + H+ [periplasm] <-> Glycine [cytosol] + H+ [cytosol] | several | - | - | -
Water diffusion extracellular to periplasm | H2O [extracellular space] <-> H2O [periplasm] | several | - | - | -
H2O Transport via Diffusion, periplasmatic | H2O [periplasm] <-> H2O [cytosol] | several | - | - | -
Hexadecanoate (n-C16:0) diffusion extracellular to periplasm | Hexadecanoate (n-C16:0) [extracellular space] <-> Hexadecanoate (n-C16:0) [periplasm] | several | - | - | -
Hexadecanoate transport via proton symport, periplasmatic | H+ [periplasm] + Hexadecanoate (n-C16:0) [periplasm] -> H+ [cytosol] + Hexadecanoate (n-C16:0) [cytosol] | several | - | - | -

Subsystem: Transport, periplasmatic